Organism: Gasterosteus aculeatus aculeatus. Proteins placed by automatic annotation (unreviewed entries).

Sub-pathway: alpha-D-mannose 1-phosphate from D-fructose 6-phosphate
Step 1 of 2: mannose-6-phosphate isomerase (EC 5.3.1.8). Genes: ENSGACG00000007166.2 (G3NVY5)
  D-mannose 6-phosphate = D-fructose 6-phosphate [RHEA:12356]
Step 2 of 2: phosphomannomutase (EC 5.4.2.8). Genes: ENSGACG00000007533.2 (G3NXC3), ENSGACG00000016475.2 (G3PVW4)
  alpha-D-mannose 1-phosphate = D-mannose 6-phosphate [RHEA:11140]

Not placed at a step:
Other members. Genes: ENSGACG00000003924.2 (G3NIJ0)

Pathway: GDP-alpha-D-mannose biosynthesis (nucleotide-sugar biosynthesis) in Gasterosteus aculeatus aculeatus.
